Non-phosphorylated Entner-Doudoroff pathway in Nitrospirillum amazonense CBAmc

Genome GCF_000730165.1 (Alphaproteobacteria); 7 of 11 orthologous groups present.

- Gdh, Glucose 1-dehydrogenase (COG1063; EC 1.1.1.47): Y958_RS25020 (WP_040850348.1, 389 aa), Y958_RS30540 (WP_040845067.1, 345 aa)
  (1) D-glucose + NADP(+) = D-glucono-1,5-lactone + NADPH + H(+). (2) D-glucose + NAD(+) = D-glucono-1,5-lactone + NADH + H(+)
- Gld, Glucose 1-dehydrogenase (COG2303; EC 1.1.5.9): Y958_RS05220 (WP_088871172.1, 560 aa), Y958_RS14650 (WP_088872814.1, 535 aa), Y958_RS14690 (WP_211098659.1, 550 aa), Y958_RS19985 (WP_088873659.1, 658 aa), Y958_RS22160 (WP_088874175.1, 539 aa), Y958_RS26350 (WP_088875255.1, 544 aa), Y958_RS28980 (WP_088875402.1, 534 aa), Y958_RS29545 (WP_088875499.1, 588 aa)
  a quinone + D-glucose = D-glucono-1,5-lactone + a quinol
- Gnl, Gluconolactonase (COG3386; EC 3.1.1.17): Y958_RS06840 (WP_088871411.1, 296 aa), Y958_RS14270 (WP_088872758.1, 370 aa), Y958_RS14560 (WP_088872799.1, 283 aa), Y958_RS17430 (WP_186291470.1, 287 aa), Y958_RS28175 (WP_088875129.1, 316 aa)
  D-glucono-1,5-lactone + H2O = D-gluconate + H(+)
- Gad, Gluconate dehydratase (COG4948; EC 4.2.1.39): Y958_RS03750 (WP_244909361.1, 333 aa), Y958_RS05045 (WP_088871142.1, 394 aa), Y958_RS11985 (WP_088872165.1, 403 aa), Y958_RS24775 (WP_088874585.1, 401 aa), Y958_RS29600 (WP_088875507.1, 335 aa), Y958_RS30815 (WP_088875701.1, 383 aa)
  D-gluconate = 2-dehydro-3-deoxy-D-gluconate + H2O
- CutA, Glyceraldehyde dehydrogenase large chain (COG1529; EC 1.2.99.8): Y958_RS00665 (WP_211098505.1, 722 aa), Y958_RS24375 (WP_186291591.1, 724 aa), Y958_RS24690 (WP_088874568.1, 731 aa), Y958_RS25635 (WP_186291491.1, 764 aa), Y958_RS29520 (WP_244909751.1, 754 aa)
  D-glyceraldehyde + A + H2O = (R)-glycerate + AH2 + H(+)
- CutB, Glyceraldehyde dehydrogenase medium chain (COG1319; EC 1.2.99.8): Y958_RS24685 (WP_088874567.1, 321 aa), Y958_RS29515 (WP_088875494.1, 342 aa)
  D-glyceraldehyde + A + H2O = (R)-glycerate + AH2 + H(+)
- CutC, Glyceraldehyde dehydrogenase small chain (COG2080; EC 1.2.99.8): Y958_RS00660 (WP_040849287.1, 154 aa), Y958_RS24380 (WP_088874516.1, 151 aa), Y958_RS24680 (WP_088874566.1, 234 aa), Y958_RS25630 (WP_040849484.1, 161 aa), Y958_RS29510 (WP_186291667.1, 208 aa)
  D-glyceraldehyde + A + H2O = (R)-glycerate + AH2 + H(+)
Not found in this genome: GntK (COG3265), GntF (COG1070), GckA (COG2379), GarK (COG1929)
